Purine synthesis in Bacteroides stercoris ERR2230142
Subsystem of AGORA2 Bacteroides stercoris ERR2230142, a genome-scale metabolic model of Bacteroides stercoris ERR2230142, version 2.01. It holds 12 reactions and 11 genes.

1. adenylsuccinate lyase (ADSL1r), EC 4.3.2.2
   N6-(1,2-Dicarboxyethyl)-AMP <-> AMP + Fumarate  (cytosol)
   Genes: ERR2230142.contigs.RAST.CDS.3083

2. adenylosuccinate lyase (ADSL2r), EC 4.3.2.2
   (S)-2-[5-Amino-1-(5-phospho-D-ribosyl)imidazole-4-carboxamido]succinate <-> 5-Amino-1-(5-Phospho-D-ribosyl)imidazole-4-carboxamide + Fumarate  (cytosol)
   Genes: ERR2230142.contigs.RAST.CDS.3083

3. Phosphoribosylaminoimidazolecarboxamide Formyltransferase (AICART), EC 2.1.2.3
   10-Formyltetrahydrofolate + 5-Amino-1-(5-Phospho-D-ribosyl)imidazole-4-carboxamide <-> 5-Formamido-1-(5-phospho-D-ribosyl)imidazole-4-carboxamide + 5,6,7,8-Tetrahydrofolate  (cytosol)
   Genes: ERR2230142.contigs.RAST.CDS.910 and ERR2230142.contigs.RAST.CDS.910

4. IMP Cyclohydrolase (IMPC), EC 2.1.2.3, 3.5.4.10
   H2O + IMP <-> 5-Formamido-1-(5-phospho-D-ribosyl)imidazole-4-carboxamide  (cytosol)
   Genes: ERR2230142.contigs.RAST.CDS.910 and ERR2230142.contigs.RAST.CDS.910

5. Glutamine Phosphoribosyldiphosphate Amidotransferase (GLUPRT), EC 2.4.2.14
   L-glutamine + H2O + 5-Phospho-alpha-D-ribose 1-diphosphate -> L-glutamate + Diphosphate + 5-Phospho-beta-D-ribosylamine  (cytosol)
   Genes: ERR2230142.contigs.RAST.CDS.1063 or ERR2230142.contigs.RAST.CDS.406

6. phosphoribosylglycinamide synthetase (PRAGS), EC 6.3.4.13
   ATP + Glycine + 5-Phospho-beta-D-ribosylamine -> ADP + N1-(5-Phospho-D-ribosyl)glycinamide + H+ + phosphate  (cytosol)
   Genes: ERR2230142.contigs.RAST.CDS.819

7. phosphoribosylglycinamide formyltransferase, irreversible (GARFTi), EC 2.1.2.2
   10-Formyltetrahydrofolate + N1-(5-Phospho-D-ribosyl)glycinamide -> N2-Formyl-N1-(5-phospho-D-ribosyl)glycinamide + H+ + 5,6,7,8-Tetrahydrofolate  (cytosol)
   Genes: ERR2230142.contigs.RAST.CDS.2642

8. Phosphoribosylformylglycinamidine Synthase (PRFGS), EC 6.3.5.3
   ATP + N2-Formyl-N1-(5-phospho-D-ribosyl)glycinamide + L-glutamine + H2O -> ADP + 2-(Formamido)-N1-(5-phospho-D-ribosyl)acetamidine + L-glutamate + H+ + phosphate  (cytosol)
   Genes: ERR2230142.contigs.RAST.CDS.1664 and unknown gene and ERR2230142.contigs.RAST.CDS.1664

9. phosphoribosylaminoimidazole synthase (PRAIS), EC 6.3.3.1
   ATP + 2-(Formamido)-N1-(5-phospho-D-ribosyl)acetamidine -> ADP + 5-amino-1-(5-phospho-D-ribosyl)imidazole + 2 H+ + phosphate  (cytosol)
   Genes: ERR2230142.contigs.RAST.CDS.3233

10. Phosphoribosylaminoimidazole carboxylase (AIRC4), EC 4.1.1.21
   5-amino-1-(5-phospho-D-ribosyl)imidazole + ATP + Bicarbonate -> 5-amino-1-(5-phospho-D-ribosyl)imidazole-4-carboxylate + ADP + H+ + phosphate  (cytosol)
   Genes: unknown gene and ERR2230142.contigs.RAST.CDS.2320

11. phosphoribosylaminoimidazolesuccinocarboxamide synthase (PRASCSi), EC 6.3.2.6
   5-amino-1-(5-phospho-D-ribosyl)imidazole-4-carboxylate + L-aspartate + ATP -> (S)-2-[5-Amino-1-(5-phospho-D-ribosyl)imidazole-4-carboxamido]succinate + ADP + H+ + phosphate  (cytosol)
   Genes: ERR2230142.contigs.RAST.CDS.3239

12. GAR transformylase-T (GART), EC 2.1.2.-
   ATP + Formate + N1-(5-Phospho-D-ribosyl)glycinamide -> ADP + N2-Formyl-N1-(5-phospho-D-ribosyl)glycinamide + H+ + phosphate  (cytosol)
   Genes: ERR2230142.contigs.RAST.CDS.1103

Genes: ERR2230142.contigs.RAST.CDS.3083, ERR2230142.contigs.RAST.CDS.910, ERR2230142.contigs.RAST.CDS.2320, ERR2230142.contigs.RAST.CDS.2642, ERR2230142.contigs.RAST.CDS.1103, ERR2230142.contigs.RAST.CDS.1063, ERR2230142.contigs.RAST.CDS.406, ERR2230142.contigs.RAST.CDS.819, ERR2230142.contigs.RAST.CDS.3233, ERR2230142.contigs.RAST.CDS.3239, ERR2230142.contigs.RAST.CDS.1664